# Pyruvate metabolism - Halosimplex litoreum
KEGG pathway hlt00620
Organism: Halosimplex litoreum (Prokaryotes > Archaea > Methanobacteriota > Halosimplex)
Derived from the reference map by orthology, which does not show that the pathway is active here.
Class: Metabolism > Carbohydrate metabolism

Pyruvate oxidation, pyruvate => acetyl-CoA (module M00307, complete in this genome):
1. Pyruvate + Thiamin diphosphate => 2-(alpha-Hydroxyethyl)thiamine diphosphate. Pyruvate + Thiamin diphosphate <=> 2-(alpha-Hydroxyethyl)thiamine diphosphate + CO2 (R00014, EC 1.2.4.1). Catalysed by pyruvate dehydrogenase E1 component subunit alpha: pdhA (I7X12_15345), pdhA (I7X12_08900), I7X12_06855; pyruvate dehydrogenase E1 component subunit beta: I7X12_08895.
2. 2-(alpha-Hydroxyethyl)thiamine diphosphate + Enzyme N6-(lipoyl)lysine <=> [Dihydrolipoyllysine-residue acetyltransferase] S-acetyldihydrolipoyllysine + Thiamin diphosphate (R03270, EC 1.2.4.1). Catalysed by pyruvate dehydrogenase E1 component subunit alpha: pdhA, I7X12_06855; pyruvate dehydrogenase E1 component subunit beta: I7X12_08895.
3. [Dihydrolipoyllysine-residue acetyltransferase] S-acetyldihydrolipoyllysine <=> Acetyl-CoA + Enzyme N6-(dihydrolipoyl)lysine. Acetyl-CoA + Enzyme N6-(dihydrolipoyl)lysine <=> CoA + [Dihydrolipoyllysine-residue acetyltransferase] S-acetyldihydrolipoyllysine (R02569, EC 2.3.1.12). Catalysed by pyruvate dehydrogenase E2 component (dihydrolipoyllysine-residue acetyltransferase): I7X12_08890.
  Alternative to steps 1-3: Pyruvate => Acetyl-CoA. Pyruvate + CoA + NAD+ <=> Acetyl-CoA + CO2 + NADH + H+ (R00209, EC 1.2.1.104). Catalysed by pyruvate dehydrogenase E1 component subunit alpha: pdhA, I7X12_06855; pyruvate dehydrogenase E1 component subunit beta: I7X12_08895; dihydrolipoyl dehydrogenase: lpdA (I7X12_08880); pyruvate dehydrogenase E2 component (dihydrolipoyllysine-residue acetyltransferase): I7X12_08890. Alternatively: 2 Reduced ferredoxin + Acetyl-CoA + CO2 + 2 H+ <=> 2 Oxidized ferredoxin + Pyruvate + CoA (R01196, EC 1.2.7.1, 1.2.7.11). Catalysed by pyruvate ferredoxin oxidoreductase alpha subunit: I7X12_04195; pyruvate ferredoxin oxidoreductase beta subunit: I7X12_04190; 2-oxoglutarate/2-oxoacid ferredoxin oxidoreductase subunit alpha: I7X12_16510; 2-oxoglutarate/2-oxoacid ferredoxin oxidoreductase subunit beta: I7X12_16515.
4. Enzyme N6-(dihydrolipoyl)lysine <=> Enzyme N6-(lipoyl)lysine. Enzyme N6-(dihydrolipoyl)lysine + NAD+ <=> Enzyme N6-(lipoyl)lysine + NADH + H+ (R07618, EC 1.8.1.4). Catalysed by dihydrolipoyl dehydrogenase: lpdA.

CAM (Crassulacean acid metabolism), dark (module M00168, complete in this genome):
1. Phosphoenolpyruvate + CO2 => Oxaloacetate. Orthophosphate + Oxaloacetate <=> H2O + Phosphoenolpyruvate + CO2 (R00345, EC 4.1.1.31). Catalysed by phosphoenolpyruvate carboxylase: ppc (I7X12_19465).
2. Oxaloacetate <=> (S)-Malate. (S)-Malate + NAD+ <=> Oxaloacetate + NADH + H+ (R00342, EC 1.1.1.37). Catalysed by malate dehydrogenase: I7X12_09880.

Further reactions:
  (S)-Malate <=> Pyruvate + CO2. (S)-Malate + NADP+ <=> Pyruvate + CO2 + NADPH + H+ (R00216, EC 1.1.1.40). Catalysed by malate dehydrogenase (oxaloacetate-decarboxylating)(NADP+): I7X12_01755, I7X12_18590.
  Pyruvate <=> Phosphoenolpyruvate. ATP + Pyruvate + H2O <=> AMP + Phosphoenolpyruvate + Orthophosphate (R00199, EC 2.7.9.2). Catalysed by pyruvate, water dikinase: ppsA (I7X12_05135).
  Phosphoenolpyruvate => Pyruvate. ATP + Pyruvate <=> ADP + Phosphoenolpyruvate (R00200, EC 2.7.1.40). Catalysed by pyruvate kinase: pyk (I7X12_19415).
  Acetyl phosphate => Acetate. Acetyl phosphate + H2O <=> Acetate + Orthophosphate (R00317, EC 3.6.1.7). Catalysed by acylphosphatase: I7X12_03545.
  Acetate <=> Acetyl-CoA. ATP + Acetate + CoA <=> ADP + Acetyl-CoA + Orthophosphate (R00229, EC 6.2.1.13). Catalysed by acetate---CoA ligase (ADP-forming): I7X12_20045.
  Acetate <=> Acetyl adenylate. ATP + Acetate <=> Diphosphate + Acetyl adenylate (R00316, EC 6.2.1.1). Catalysed by acetyl-CoA synthetase: I7X12_15640, acs (I7X12_03950).
  Acetyl adenylate <=> Acetyl-CoA. Acetyl adenylate + CoA <=> AMP + Acetyl-CoA (R00236, EC 6.2.1.1). Catalysed by acetyl-CoA synthetase: I7X12_15640, acs.
  Acetyl-CoA => Acetoacetyl-CoA. 2 Acetyl-CoA <=> CoA + Acetoacetyl-CoA (R00238, EC 2.3.1.9). Catalysed by acetyl-CoA C-acetyltransferase: I7X12_16760, I7X12_03405, I7X12_04705, I7X12_20005.
  Acetyl-CoA => Malonyl-CoA. ATP + Acetyl-CoA + HCO3- <=> ADP + Orthophosphate + Malonyl-CoA (R00742, EC 6.4.1.2). Catalysed by acetyl-CoA/propionyl-CoA/long-chain acyl-CoA carboxylase, biotin carboxylase, biotin carboxyl carrier protein: I7X12_15335.
  Acetyl-CoA => alpha-Isopropylmalate. alpha-Isopropylmalate + CoA <=> Acetyl-CoA + 3-Methyl-2-oxobutanoic acid + H2O (R01213, EC 2.3.3.13). Catalysed by 2-isopropylmalate synthase: I7X12_00205.
  (R)-Lactate => Pyruvate. (R)-Lactate + 2 Ferricytochrome c <=> Pyruvate + 2 Ferrocytochrome c + 2 H+ (R00197, EC 1.1.2.4). Catalysed by D-lactate dehydrogenase (cytochrome): I7X12_11965.
  Oxaloacetate <=> Phosphoenolpyruvate. ATP + Oxaloacetate <=> ADP + Phosphoenolpyruvate + CO2 (R00341, EC 4.1.1.49). Catalysed by phosphoenolpyruvate carboxykinase (ATP): I7X12_17490.
  Phosphoenolpyruvate => Pyruvate. Nucleoside triphosphate + Pyruvate <=> NDP + Phosphoenolpyruvate (R02320, EC 2.7.1.40). Catalysed by pyruvate kinase: pyk.
  (S)-Malate <=> Fumarate. (S)-Malate <=> Fumarate + H2O (R01082, EC 4.2.1.2). Catalysed by fumarate hydratase, class II: I7X12_11890.
  Acetaldehyde <=> Acetate. Acetaldehyde + NAD+ + H2O <=> Acetate + NADH + H+ (R00710, EC 1.2.1.3). Catalysed by aldehyde dehydrogenase (NAD+): I7X12_19715.
  Ethanol <=> Acetaldehyde. Ethanol + NAD+ <=> Acetaldehyde + NADH + H+ (R00754, EC 1.1.1.1). Catalysed by alcohol dehydrogenase: I7X12_03525, I7X12_09215, I7X12_20460.
  (R)-S-Lactoylglutathione => (R)-Lactate. (R)-S-Lactoylglutathione + H2O <=> Glutathione + (R)-Lactate (R01736, EC 3.1.2.6). Catalysed by hydroxyacylglutathione hydrolase: I7X12_16680, I7X12_12055.
  (R)-S-Lactoylglutathione <=> Methylglyoxal. (R)-S-Lactoylglutathione <=> Glutathione + Methylglyoxal (R02530, EC 4.4.1.5). Catalysed by lactoylglutathione lyase: I7X12_03110, I7X12_13140.

Modules complete in this genome:
  CAM (Crassulacean acid metabolism), dark (M00168)
  Pyruvate oxidation, pyruvate => acetyl-CoA (M00307)
